Glycerol degradation via glycerol kinase pathway in Spirosoma taeanense

Class: Polyol metabolism. Proteins placed by automatic annotation (unreviewed entries).

Sub-pathway: sn-glycerol 3-phosphate from glycerol
Step 1 of 1: glycerol kinase (EC 2.7.1.30). Genes: glpK (HNV11_22390, A0A6M5YE95)
  glycerol + ATP = sn-glycerol 3-phosphate + ADP + H(+) [RHEA:21644]
